Organism: Actinophytocola xanthii. Proteins placed by automatic annotation (unreviewed entries).

Member: pyrroloquinoline-quinone synthase (EC 1.3.3.11). Genes: pqqC (BU204_01255, A0A1Q8CZ20)
  6-(2-amino-2-carboxyethyl)-7,8-dioxo-1,2,3,4,7,8-hexahydroquinoline-2,4-dicarboxylate + 3 O2 = pyrroloquinoline quinone + 2 H2O2 + 2 H2O + H(+) [RHEA:10692]
Member: PqqA peptide cyclase (EC 1.21.98.4). Genes: pqqE (BU204_01245, A0A1Q8CZA4)
  [PQQ precursor protein] + S-adenosyl-L-methionine = E-Y cross-linked-[PQQ precursor protein] + 5'-deoxyadenosine + L-methionine + H(+) [RHEA:56836]
Other members. Genes: pqqB (BU204_01240, A0A1Q8CYY1), BU204_01250 (A0A1Q8CYZ7), BU204_01260 (A0A1Q8CZ09)

Pathway: pyrroloquinoline quinone biosynthesis (cofactor biosynthesis) in Actinophytocola xanthii.
